# Pyruvate metabolism - Paracoccus aestuarii
KEGG pathway paex00620
Organism: Paracoccus aestuarii (Prokaryotes > Bacteria > Alphaproteobacteria > Paracoccus)
Projected from a reference pathway through KEGG orthologs, so not all of it need apply to this organism.
Class: Metabolism > Carbohydrate metabolism

[Pyruvate oxidation, pyruvate => acetyl-CoA (module M00307, complete in this genome)]
Step 1: Pyruvate + Thiamin diphosphate => 2-(alpha-Hydroxyethyl)thiamine diphosphate. Pyruvate + Thiamin diphosphate <=> 2-(alpha-Hydroxyethyl)thiamine diphosphate + CO2 (R00014, EC 1.2.4.1). Catalysed by pyruvate dehydrogenase E1 component subunit alpha: pdhA (JHW48_12265); pyruvate dehydrogenase E1 component subunit beta: JHW48_12270; pyruvate dehydrogenase E1 component: JHW48_06000.
Step 2: 2-(alpha-Hydroxyethyl)thiamine diphosphate + Enzyme N6-(lipoyl)lysine <=> [Dihydrolipoyllysine-residue acetyltransferase] S-acetyldihydrolipoyllysine + Thiamin diphosphate (R03270, EC 1.2.4.1). Catalysed by pyruvate dehydrogenase E1 component subunit alpha: pdhA; pyruvate dehydrogenase E1 component subunit beta: JHW48_12270; pyruvate dehydrogenase E1 component: JHW48_06000.
Step 3: [Dihydrolipoyllysine-residue acetyltransferase] S-acetyldihydrolipoyllysine <=> Acetyl-CoA + Enzyme N6-(dihydrolipoyl)lysine. Acetyl-CoA + Enzyme N6-(dihydrolipoyl)lysine <=> CoA + [Dihydrolipoyllysine-residue acetyltransferase] S-acetyldihydrolipoyllysine (R02569, EC 2.3.1.12). Catalysed by pyruvate dehydrogenase E2 component (dihydrolipoyllysine-residue acetyltransferase): JHW48_12275.
* Alternative to steps 1-3: Pyruvate => Acetyl-CoA. Pyruvate + CoA + NAD+ <=> Acetyl-CoA + CO2 + NADH + H+ (R00209, EC 1.2.1.104). Catalysed by pyruvate dehydrogenase E1 component subunit alpha: pdhA; pyruvate dehydrogenase E1 component subunit beta: JHW48_12270; pyruvate dehydrogenase E1 component: JHW48_06000; dihydrolipoyl dehydrogenase: lpdA (JHW48_06445), lpdA (JHW48_11035), JHW48_17260; pyruvate dehydrogenase E2 component (dihydrolipoyllysine-residue acetyltransferase): JHW48_12275.
Step 4: Enzyme N6-(dihydrolipoyl)lysine <=> Enzyme N6-(lipoyl)lysine. Enzyme N6-(dihydrolipoyl)lysine + NAD+ <=> Enzyme N6-(lipoyl)lysine + NADH + H+ (R07618, EC 1.8.1.4). Catalysed by dihydrolipoyl dehydrogenase: lpdA, JHW48_17260.

[CAM (Crassulacean acid metabolism), light (module M00169, complete in this genome)]
Step 1: (S)-Malate <=> Pyruvate + CO2. (S)-Malate + NADP+ <=> Pyruvate + CO2 + NADPH + H+ (R00216, EC 1.1.1.40). Catalysed by malate dehydrogenase (oxaloacetate-decarboxylating)(NADP+): JHW48_01375, JHW48_09865.
Step 2: Pyruvate <=> Phosphoenolpyruvate. ATP + Pyruvate + Orthophosphate <=> AMP + Phosphoenolpyruvate + Diphosphate (R00206, EC 2.7.9.1). Catalysed by pyruvate, orthophosphate dikinase: JHW48_08375.

[Further reactions]
* Acetyl phosphate <=> Acetate. ATP + Acetate <=> ADP + Acetyl phosphate (R00315, EC 2.7.2.1). Catalysed by acetate kinase: JHW48_03795.
* Oxaloacetate <=> (S)-Malate. (S)-Malate + NAD+ <=> Oxaloacetate + NADH + H+ (R00342, EC 1.1.1.37). Catalysed by malate dehydrogenase: mdh (JHW48_10995).
* Phosphoenolpyruvate => Pyruvate. ATP + Pyruvate <=> ADP + Phosphoenolpyruvate (R00200, EC 2.7.1.40). Catalysed by pyruvate kinase: pyk (JHW48_11705).
* Acetate <=> Acetyl adenylate. ATP + Acetate <=> Diphosphate + Acetyl adenylate (R00316, EC 6.2.1.1). Catalysed by acetyl-CoA synthetase: acs (JHW48_08170), JHW48_10105, JHW48_11990.
* Acetyl adenylate <=> Acetyl-CoA. Acetyl adenylate + CoA <=> AMP + Acetyl-CoA (R00236, EC 6.2.1.1). Catalysed by acetyl-CoA synthetase: acs, JHW48_10105, JHW48_11990.
* Acetyl-CoA => Acetoacetyl-CoA. 2 Acetyl-CoA <=> CoA + Acetoacetyl-CoA (R00238, EC 2.3.1.9). Catalysed by acetyl-CoA C-acetyltransferase: JHW48_01405, JHW48_04725, JHW48_11420, JHW48_12015, JHW48_13525, bktB (JHW48_15130).
* Acetyl-CoA => (S)-Malate. (S)-Malate + CoA <=> Acetyl-CoA + H2O + Glyoxylate (R00472, EC 2.3.3.9). Catalysed by malate synthase: JHW48_17120.
* Acetyl-CoA => Malonyl-CoA. ATP + Acetyl-CoA + HCO3- <=> ADP + Orthophosphate + Malonyl-CoA (R00742, EC 6.4.1.2). Catalysed by acetyl-CoA carboxylase, biotin carboxylase subunit: accC (JHW48_09375); acetyl-CoA carboxylase carboxyl transferase subunit alpha: JHW48_13465; acetyl-CoA carboxylase carboxyl transferase subunit beta: JHW48_14580; acetyl-CoA/propionyl-CoA/long-chain acyl-CoA carboxylase, biotin carboxylase, biotin carboxyl carrier protein: JHW48_17825.
* Acetyl-CoA => alpha-Isopropylmalate. alpha-Isopropylmalate + CoA <=> Acetyl-CoA + 3-Methyl-2-oxobutanoic acid + H2O (R01213, EC 2.3.3.13). Catalysed by 2-isopropylmalate synthase: JHW48_02800.
* Oxaloacetate <=> Phosphoenolpyruvate. ATP + Oxaloacetate <=> ADP + Phosphoenolpyruvate + CO2 (R00341, EC 4.1.1.49). Catalysed by phosphoenolpyruvate carboxykinase (ATP): JHW48_02980.
* Phosphoenolpyruvate => Pyruvate. Nucleoside triphosphate + Pyruvate <=> NDP + Phosphoenolpyruvate (R02320, EC 2.7.1.40). Catalysed by pyruvate kinase: pyk.
* (S)-Malate <=> Fumarate. (S)-Malate <=> Fumarate + H2O (R01082, EC 4.2.1.2). Catalysed by fumarate hydratase, class II: fumC (JHW48_06485).
* (S)-Lactate => Pyruvate. (S)-Lactate + 2 Ferricytochrome c <=> Pyruvate + 2 Ferrocytochrome c + 2 H+ (R00196, EC 1.1.2.3). Catalysed by L-lactate dehydrogenase (cytochrome): JHW48_04430.
* Acetaldehyde <=> Acetate. Acetaldehyde + NAD+ + H2O <=> Acetate + NADH + H+ (R00710, EC 1.2.1.3). Catalysed by aldehyde dehydrogenase (NAD+): JHW48_12805, JHW48_14210, JHW48_15240.
* Acetaldehyde <=> Acetate. Acetaldehyde + NADP+ + H2O <=> Acetate + NADPH + H+ (R00711, EC 1.2.1.-). Catalysed by aldehyde dehydrogenase: JHW48_15440.
* Ethanol <=> Acetaldehyde. Ethanol + NAD+ <=> Acetaldehyde + NADH + H+ (R00754, EC 1.1.1.1). Catalysed by S-(hydroxymethyl)glutathione dehydrogenase / alcohol dehydrogenase: JHW48_00135.
* (R)-S-Lactoylglutathione => (R)-Lactate. (R)-S-Lactoylglutathione + H2O <=> Glutathione + (R)-Lactate (R01736, EC 3.1.2.6). Catalysed by hydroxyacylglutathione hydrolase: gloB (JHW48_07120).
* (R)-Lactaldehyde <=> Methylglyoxal. (R)-Lactaldehyde + NAD+ <=> Methylglyoxal + NADH + H+ (R02527, EC 1.1.1.79). Catalysed by glyoxylate/hydroxypyruvate reductase: JHW48_02830, JHW48_11925.
* (R)-S-Lactoylglutathione <=> Methylglyoxal. (R)-S-Lactoylglutathione <=> Glutathione + Methylglyoxal (R02530, EC 4.4.1.5). Catalysed by lactoylglutathione lyase: JHW48_03320, JHW48_06810.
* Ethanol <=> Acetaldehyde. Ethanol + 2 Ferricytochrome c <=> 2 Ferrocytochrome c + Acetaldehyde + 2 H+ (R05198, EC 1.1.2.8). Catalysed by alcohol dehydrogenase (cytochrome c): JHW48_16035.

[Compounds on the reference map, across all species]
Pyruvate; Acetyl-CoA; Acetate; Oxaloacetate; Succinate; Formate; Thiamin diphosphate; Phosphoenolpyruvate; Malonyl-CoA; Acetaldehyde; Fumarate; (S)-Malate; (S)-Lactate; Acetyl phosphate; (R)-Lactate; Acetoacetyl-CoA; (S)-Lactaldehyde; Ethanol; Methylglyoxal; (R)-Lactaldehyde; (R)-2-Hydroxybutane-1,2,4-tricarboxylate; (R)-2-Ethylmalate; alpha-Isopropylmalate; Acetylenedicarboxylate; (R)-S-Lactoylglutathione; 2-Hydroxyethylenedicarboxylate; 2-(alpha-Hydroxyethyl)thiamine diphosphate; Acetyl adenylate; 2-Propylmalate; Enzyme N6-(lipoyl)lysine; Enzyme N6-(dihydrolipoyl)lysine; [Dihydrolipoyllysine-residue acetyltransferase] S-acetyldihydrolipoyllysine

[Modules complete in this genome]
* Pyruvate oxidation, pyruvate => acetyl-CoA (M00307)
* CAM (Crassulacean acid metabolism), light (M00169)

[Related pathways]
* Glycolysis / Gluconeogenesis; Citrate cycle (TCA cycle); Fatty acid biosynthesis; Alanine, aspartate and glutamate metabolism; Glycine, serine and threonine metabolism; Valine, leucine and isoleucine biosynthesis; Lysine biosynthesis; Glyoxylate and dicarboxylate metabolism; Propanoate metabolism; Butanoate metabolism; Nicotinate and nicotinamide metabolism
